Organism: Halovibrio salipaludis. Proteins placed by automatic annotation (unreviewed entries).

Sub-pathway: 3-deoxy-D-manno-octulosonate from D-ribulose 5-phosphate
Step 2 of 3: 3-deoxy-8-phosphooctulonate synthase (EC 2.5.1.55). Genes: kdsA (CK501_09865, A0A2A2F6Z1)
  D-arabinose 5-phosphate + phosphoenolpyruvate + H2O = 3-deoxy-alpha-D-manno-2-octulosonate-8-phosphate + phosphate [RHEA:14053]

Pathway: 3-deoxy-D-manno-octulosonate biosynthesis (carbohydrate biosynthesis) in Halovibrio salipaludis.
